A KEGG organism pathway
Organism: Zobellella denitrificans (Prokaryotes > Bacteria > other Gammaproteobacteria > Zobellella)
Derived from the reference map by orthology, which does not show that the pathway is active here.

[Reaction sequence 1]
1) Choline => Betaine aldehyde. Choline + Acceptor <=> Betaine aldehyde + Reduced acceptor (R01025, EC 1.1.99.1). Catalysed by choline dehydrogenase: AN401_04120, AN401_06970.
2) Betaine aldehyde => Betaine. Betaine aldehyde + NAD+ + H2O <=> Betaine + NADH + 2 H+ (R02565, EC 1.2.1.8). Catalysed by betaine-aldehyde dehydrogenase: AN401_06975. Alternatively: Betaine aldehyde + NADP+ + H2O <=> Betaine + NADPH + 2 H+ (R02566, EC 1.2.1.8). Catalysed by betaine-aldehyde dehydrogenase: AN401_06975.

[Reaction sequence 2 (genes listed for only part of it)]
1) Tetrahydrofolate <=> 5,10-Methylenetetrahydrofolate. 5,10-Methylenetetrahydrofolate + Glycine + H2O <=> Tetrahydrofolate + L-Serine (R00945, EC 2.1.2.1). Catalysed by glycine hydroxymethyltransferase: glyA (AN401_04140), glyA (AN401_10780).
2) 5,10-Methylenetetrahydrofolate <=> 5,10-Methenyltetrahydrofolate. 5,10-Methylenetetrahydrofolate + NADP+ <=> 5,10-Methenyltetrahydrofolate + NADPH (R01220, EC 1.5.1.5). Catalysed by methylenetetrahydrofolate dehydrogenase (NADP+) / methenyltetrahydrofolate cyclohydrolase: AN401_06885.
3) 5,10-Methenyltetrahydrofolate <=> 10-Formyltetrahydrofolate. 5,10-Methenyltetrahydrofolate + H2O <=> 10-Formyltetrahydrofolate + H+ (R01655, EC 3.5.4.9). Catalysed by methylenetetrahydrofolate dehydrogenase (NADP+) / methenyltetrahydrofolate cyclohydrolase: AN401_06885.
4) 10-Formyltetrahydrofolate <=> Tetrahydrofolate. Reaction R00943. No gene is listed for this step.

[Further reactions]
- L-Methionine => S-Adenosyl-L-methionine. Orthophosphate + Diphosphate + S-Adenosyl-L-methionine <=> ATP + L-Methionine + H2O (R00177, EC 2.5.1.6). Catalysed by S-adenosylmethionine synthetase: AN401_05240.
- 5-Methyltetrahydrofolate <=> Tetrahydrofolate. 5-Methyltetrahydrofolate + L-Homocysteine <=> Tetrahydrofolate + L-Methionine (R00946, EC 2.1.1.13). Catalysed by 5-methyltetrahydrofolate--homocysteine methyltransferase: AN401_16600.
- Tetrahydrofolate <=> 5,10-Methylenetetrahydrofolate. [Protein]-S8-aminomethyldihydrolipoyllysine + Tetrahydrofolate <=> Dihydrolipoylprotein + 5,10-Methylenetetrahydrofolate + Ammonia (R04125, EC 2.1.2.10). Catalysed by glycine cleavage system T protein (aminomethyltransferase): gcvT (AN401_06545).
- 5,10-Methylenetetrahydrofolate <=> Dihydrofolate. dUMP + 5,10-Methylenetetrahydrofolate <=> Dihydrofolate + dTMP (R02101, EC 2.1.1.45). Catalysed by thymidylate synthase: AN401_02545.
- Dihydrofolate <=> Tetrahydrofolate. Tetrahydrofolate + NAD+ <=> Dihydrofolate + NADH + H+ (R00936, EC 1.5.1.3). Catalysed by dihydrofolate reductase: AN401_03665.
- Dihydrofolate <=> Tetrahydrofolate. Tetrahydrofolate + NADP+ <=> Dihydrofolate + NADPH + H+ (R00939, EC 1.5.1.3). Catalysed by dihydrofolate reductase: AN401_03665.
- 5,10-Methylenetetrahydrofolate => 5-Methyltetrahydrofolate. 5-Methyltetrahydrofolate + NAD+ <=> 5,10-Methylenetetrahydrofolate + NADH + H+ (R07168, EC 1.5.1.54). Catalysed by methylenetetrahydrofolate reductase (NADH): metF (AN401_01080).
- 5,10-Methenyltetrahydrofolate => Folinic acid. Folinic acid <=> 5,10-Methenyltetrahydrofolate + H2O (R02300, EC 2.1.2.10). Catalysed by glycine cleavage system T protein (aminomethyltransferase): gcvT.
- Folinic acid => 5,10-Methenyltetrahydrofolate. ATP + Folinic acid + H+ <=> ADP + Orthophosphate + 5,10-Methenyltetrahydrofolate (R02301, EC 6.3.3.2). Catalysed by 5-formyltetrahydrofolate cyclo-ligase: AN401_06505.
- 5,10-Methenyltetrahydrofolate => Tetrahydrofolate. 5'-Phosphoribosylglycinamide + 5,10-Methenyltetrahydrofolate + H2O <=> 5'-Phosphoribosyl-N-formylglycinamide + Tetrahydrofolate (R04326, EC 2.1.2.2). Catalysed by phosphoribosylglycinamide formyltransferase 1: purN (AN401_13355).
- 10-Formyltetrahydrofolate => Tetrahydrofolate. 10-Formyltetrahydrofolate + H2O <=> Formate + Tetrahydrofolate (R00944, EC 3.5.1.10). Catalysed by formyltetrahydrofolate deformylase: AN401_05150, AN401_05620, AN401_10755.
- 10-Formyltetrahydrofolate <=> Tetrahydrofolate. 10-Formyltetrahydrofolate + 5'-Phosphoribosylglycinamide <=> Tetrahydrofolate + 5'-Phosphoribosyl-N-formylglycinamide (R04325, EC 2.1.2.2). Catalysed by phosphoribosylglycinamide formyltransferase 1: purN.
- 10-Formyltetrahydrofolate <=> Tetrahydrofolate. 10-Formyltetrahydrofolate + 1-(5'-Phosphoribosyl)-5-amino-4-imidazolecarboxamide <=> Tetrahydrofolate + 1-(5'-Phosphoribosyl)-5-formamido-4-imidazolecarboxamide (R04560, EC 2.1.2.3). Catalysed by phosphoribosylaminoimidazolecarboxamide formyltransferase / IMP cyclohydrolase: purH (AN401_14980).
- L-Homocysteine => L-Methionine. S-Methyl-L-methionine + L-Homocysteine <=> 2 L-Methionine (R11063, EC 2.1.1.10). Catalysed by homocysteine S-methyltransferase: mmuM (AN401_13465).
- Folate => Tetrahydrofolate. Tetrahydrofolate + 2 NAD+ <=> Folate + 2 NADH + 2 H+ (R00937, EC 1.5.1.3). Catalysed by dihydrofolate reductase: AN401_03665.
- Folate => Tetrahydrofolate. Tetrahydrofolate + 2 NADP+ <=> Folate + 2 NADPH + 2 H+ (R00940, EC 1.5.1.3). Catalysed by dihydrofolate reductase: AN401_03665.
- Folate <=> Dihydrofolate. Dihydrofolate + NAD+ <=> Folate + NADH + H+ (R02235, EC 1.5.1.3). Catalysed by dihydrofolate reductase: AN401_03665.
- Folate <=> Dihydrofolate. Dihydrofolate + NADP+ <=> Folate + NADPH + H+ (R02236, EC 1.5.1.3). Catalysed by dihydrofolate reductase: AN401_03665.

[Other genes on the map]
- AN401_06555: glycine dehydrogenase [K00281; EC 1.4.4.2]
- AN401_15505: dihydrolipoamide dehydrogenase [K00382; EC 1.8.1.4]
- AN401_15920: dihydrolipoamide dehydrogenase [K00382; EC 1.8.1.4]
- AN401_06550: glycine cleavage system protein H [K02437]

Name of this pathway: One carbon pool by folate - Zobellella denitrificans
KEGG pathway zdf00670
Class: Metabolism > Metabolism of cofactors and vitamins

[Modules complete in this genome]
- Tetrahydrofolate biosynthesis, GTP => THF (M00126)
- Betaine biosynthesis, choline => betaine (M00555)
- Glycine cleavage system (M00621)
